Glycine biosynthesis in Peptostreptococcus russellii

Class: Amino-acid biosynthesis. Proteins placed by automatic annotation (unreviewed entries).

Sub-pathway: glycine from L-serine
Step 1 of 1: glycine hydroxymethyltransferase (EC 2.1.2.1). Genes: glyA (SAMN05216454_1257, A0A1H8KA72), glyA (UF10_06140, A0A2P7Q009)
  (6R)-5,10-methylene-5,6,7,8-tetrahydrofolate + glycine + H2O = (6S)-5,6,7,8-tetrahydrofolate + L-serine [RHEA:15481]
